A KEGG organism pathway
Organism: Kurthia sp. 11kri321 (Prokaryotes > Bacteria > Bacilli > Kurthia)
Derived from the reference map by orthology, which does not show that the pathway is active here.

[Reactions]
  D-Fructose => D-Fructose 6-phosphate. ATP + D-Fructose <=> ADP + D-Fructose 6-phosphate (R00760, EC 2.7.1.4). Catalysed by fructokinase: ASO14_2793.
  D-Fructose 6-phosphate => D-Fructose 1,6-bisphosphate. ATP + D-Fructose 6-phosphate <=> ADP + D-Fructose 1,6-bisphosphate (R00756, EC 2.7.1.11). Catalysed by 6-phosphofructokinase 1: pfkA (ASO14_886).
  D-Fructose 1,6-bisphosphate => D-Fructose 6-phosphate. D-Fructose 1,6-bisphosphate + H2O <=> D-Fructose 6-phosphate + Orthophosphate (R00762, EC 3.1.3.11). Catalysed by fructose-1,6-bisphosphatase II: glpX (ASO14_2546).
  D-Fructose 1,6-bisphosphate <=> D-Glyceraldehyde 3-phosphate. D-Fructose 1,6-bisphosphate <=> Glycerone phosphate + D-Glyceraldehyde 3-phosphate (R01068, EC 4.1.2.13). Catalysed by fructose-bisphosphate aldolase, class II: fba (ASO14_2549).
  D-Glyceraldehyde 3-phosphate <=> Glycerone phosphate (R01015, EC 5.3.1.1). Catalysed by triosephosphate isomerase (TIM): tpiA (ASO14_611).
  D-Fructose 1-phosphate <=> Glycerone phosphate + D-Glyceraldehyde (R02568, EC 4.1.2.13). Catalysed by fructose-bisphosphate aldolase, class II: fba.
  D-Fructose 1-phosphate => D-Fructose 1,6-bisphosphate. ATP + D-Fructose 1-phosphate <=> ADP + D-Fructose 1,6-bisphosphate (R13203, EC 2.7.1.56). Catalysed by 1-phosphofructokinase: pfkB (ASO14_1757).
  D-Fructose => D-Fructose 1-phosphate. Protein N(pi)-phospho-L-histidine + D-Fructose <=> Protein histidine + D-Fructose 1-phosphate (R03232, EC 2.7.1.202). Catalysed by fructose PTS system EIIBC or EIIC component: fruA (ASO14_1756).
  D-Allose 6-phosphate <=> D-Allulose 6-phosphate (R09030, EC 5.3.1.6). Catalysed by ribose 5-phosphate isomerase B: rpiB (ASO14_2534).

The pathway described above: Fructose and mannose metabolism - Kurthia sp. 11kri321
KEGG pathway kur00051
Class: Metabolism > Carbohydrate metabolism
